Inositol phosphate metabolism - Basilea psittacipulmonis
KEGG pathway bpsi00562
Organism: Basilea psittacipulmonis (Prokaryotes > Bacteria > Betaproteobacteria > Basilea)
Genes are placed on KEGG's reference pathway by orthology. The organism may not use every step.
Class: Metabolism > Carbohydrate metabolism

Reactions
  1D-myo-Inositol 3-phosphate => myo-Inositol. 1D-myo-Inositol 3-phosphate + H2O <=> myo-Inositol + Orthophosphate (R01187, EC 3.1.3.25). Catalysed by myo-inositol-1(or 4)-monophosphatase: IX83_02740, IX83_05610.
  Inositol 1-phosphate => myo-Inositol. Inositol 1-phosphate + H2O <=> myo-Inositol + Orthophosphate (R01185, EC 3.1.3.25). Catalysed by myo-inositol-1(or 4)-monophosphatase: IX83_02740, IX83_05610.
  Glycerone phosphate => D-Glyceraldehyde 3-phosphate. D-Glyceraldehyde 3-phosphate <=> Glycerone phosphate (R01015, EC 5.3.1.1). Catalysed by triosephosphate isomerase (TIM): IX83_02555.
  myo-Inositol 4-phosphate => myo-Inositol. myo-Inositol 4-phosphate + H2O <=> myo-Inositol + Orthophosphate (R01186, EC 3.1.3.25). Catalysed by myo-inositol-1(or 4)-monophosphatase: IX83_02740, IX83_05610.
